A KEGG organism pathway
Organism: Phyllostomus hastatus (greater spear-nosed bat) (Eukaryotes > Animals > Mammals > Chiroptera)
Genes are placed on KEGG's reference pathway by orthology. The organism may not use every step.

Genes:
  CDC34 (123814132): ubiquitin-conjugating enzyme E2 R [K02207; EC 2.3.2.23]
  UBE2R2 (123819977): ubiquitin-conjugating enzyme E2 R [K02207; EC 2.3.2.23]
  123807810: ubiquitin-large subunit ribosomal protein L40e [K02927]
  UBA52 (123828379): ubiquitin-large subunit ribosomal protein L40e [K02927]
  123823703: ubiquitin-40S ribosomal protein S27a-like [K02977]
  SKP1 (123813217): S-phase kinase-associated protein 1 [K03094]
  TRAF6 (123809979): TNF receptor-associated factor 6 [K03175; EC 2.3.2.27]
  UBA1 (123832757): ubiquitin-activating enzyme E1 [K03178; EC 6.2.1.45]
  CUL1 (123815585): cullin-1 [K03347]
  ANAPC1 (123811515): anaphase-promoting complex subunit 1 isoform X1 [K03348]
  ANAPC2 (123823439): anaphase-promoting complex subunit 2 [K03349]
  CDC27 (123817244): cell division cycle protein 27 homolog isoform X1 [K03350]
  ANAPC4 (123815883): anaphase-promoting complex subunit 4 isoform X1 [K03351]
  ANAPC5 (123823167): anaphase-promoting complex subunit 5 isoform X1 [K03352]
  CDC16 (123807652): cell division cycle protein 16 homolog isoform X1 [K03353]
  ANAPC7 (123822094): anaphase-promoting complex subunit 7 [K03354]
  CDC23 (123811089): cell division cycle protein 23 homolog isoform X1 [K03355]
  ANAPC10 (123814196): anaphase-promoting complex subunit 10 [K03357]
  ANAPC11 (123816919): anaphase-promoting complex subunit 11 [K03358]
  CDC26 (123819979): anaphase-promoting complex subunit CDC26 [K03359]
  FBXW11 (123808932): F-box/WD repeat-containing protein 11 isoform X1 [K03362]
  BTRC (123828770): F-box/WD repeat-containing protein 1A isoform X1 [K03362]
  CDC20 (123831879): cell division cycle protein 20 homolog [K03363]
  FZR1 (123814160): fizzy-related protein homolog isoform X1 [K03364]
  RBX1 (123816194): E3 ubiquitin-protein ligase RBX1 [K03868; EC 2.3.2.32]
  CUL3 (123828365): cullin-3 isoform X1 [K03869]
  CUL2 (123806912): cullin 2 [K03870]
  123814703: cullin 2 [K03870]
  123814422: von Hippel-Lindau disease tumor suppressor [K03871]
  123814423: von Hippel-Lindau disease tumor suppressor [K03871]
  ELOC (123825805): elongin-C [K03872]
  ELOB (123807180): elongin-B [K03873]
  SKP2 (123824539): S-phase kinase-associated protein 2 isoform X1 [K03875]
  MAP3K1 (123819501): mitogen-activated protein kinase kinase kinase 1 [K04416; EC 2.7.11.25]
  SIAH1 (123805817): E3 ubiquitin-protein ligase SIAH1 isoform X1 [K04506; EC 2.3.2.27]
  UBE2L3 (123806616): ubiquitin-conjugating enzyme E2 L3 [K04552; EC 2.3.2.23]
  123827015: ubiquitin-conjugating enzyme E2 L3 [K04552; EC 2.3.2.23]
  UBE2L6 (123831462): ubiquitin/ISG15-conjugating enzyme E2 L6 [K04553; EC 2.3.2.23]
  UBE2J2 (123832060): ubiquitin-conjugating enzyme E2 J2 [K04554; EC 2.3.2.23]
  UBE2G2 (123828000): ubiquitin-conjugating enzyme E2 G2 [K04555; EC 2.3.2.23]
  PRKN (123822135): E3 ubiquitin-protein ligase parkin isoform X1 [K04556; EC 2.3.2.31]
  UBE2K (123815718): ubiquitin-conjugating enzyme (huntingtin interacting protein 2) [K04649; EC 2.3.2.23]
  SMURF1 (123807474): E3 ubiquitin-protein ligase SMURF1 isoform X1 [K04678; EC 2.3.2.26]
  SMURF2 (123817135): E3 ubiquitin-protein ligase SMURF2 isoform X1 [K04678; EC 2.3.2.26]
  SOCS1 (123806422): suppressor of cytokine signaling 1 [K04694]
  SOCS3 (123816752): suppressor of cytokine signaling 3 [K04696]
  PIAS1 (123808035): E3 SUMO-protein ligase PIAS1 [K04706; EC 2.3.2.-]
  CBL (123818694): E3 ubiquitin-protein ligase CBL [K04707; EC 2.3.2.27]
  XIAP (123827723): E3 ubiquitin-protein ligase XIAP [K04725; EC 2.3.2.27]
  WWP2 (123805842): NEDD4-like E3 ubiquitin-protein ligase WWP2 [K05630; EC 2.3.2.26]
  ITCH (123814815): E3 ubiquitin-protein ligase Itchy homolog isoform X1 [K05632; EC 2.3.2.26]
  WWP1 (123825753): NEDD4-like E3 ubiquitin-protein ligase WWP1 isoform X1 [K05633; EC 2.3.2.26]
  MDM2 (123813040): E3 ubiquitin-protein ligase Mdm2 isoform X1 [K06643; EC 2.3.2.27]
  UBE2D3 (123806937): ubiquitin-conjugating enzyme E2 D3 isoform X1 [K06689; EC 2.3.2.23]
  UBE2D2 (123809002): ubiquitin-conjugating enzyme E2 D2 [K06689; EC 2.3.2.23]
  UBE2D4 (123811997): ubiquitin-conjugating enzyme E2 D4 [K06689; EC 2.3.2.23]
  UBE2D1 (123821069): ubiquitin-conjugating enzyme E2 D1 isoform X1 [K06689; EC 2.3.2.23]
  123824279: ubiquitin-conjugating enzyme E2 D [K06689; EC 2.3.2.23]
  123824280: ubiquitin-conjugating enzyme E2 D [K06689; EC 2.3.2.23]
  123824332: ubiquitin-conjugating enzyme E2 D [K06689; EC 2.3.2.23]
  123824344: ubiquitin-conjugating enzyme E2 D [K06689; EC 2.3.2.23]
  123824345: ubiquitin-conjugating enzyme E2 D [K06689; EC 2.3.2.23]
  123824348: ubiquitin-conjugating enzyme E2 D [K06689; EC 2.3.2.23]
  123824349: ubiquitin-conjugating enzyme E2 D [K06689; EC 2.3.2.23]
  123824350: ubiquitin-conjugating enzyme E2 D [K06689; EC 2.3.2.23]
  123824351: ubiquitin-conjugating enzyme E2 D [K06689; EC 2.3.2.23]
  123824369: ubiquitin-conjugating enzyme E2 D [K06689; EC 2.3.2.23]
  123824376: ubiquitin-conjugating enzyme E2 D [K06689; EC 2.3.2.23]
  123824377: ubiquitin-conjugating enzyme E2 D [K06689; EC 2.3.2.23]
  RHOBTB1 (123820990): Rho-related BTB domain-containing protein 1/2 [K07868]
  RHOBTB2 (123828286): Rho-related BTB domain-containing protein 1/2 [K07868]
  MID1 (123830032): midline 1 [K08285; EC 2.3.2.27]
  UBB (123809278): ubiquitin B/C [K08770]
  UBC (123821466): ubiquitin B/C [K08770]
  STUB1 (123825511): E3 ubiquitin-protein ligase CHIP [K09561; EC 2.3.2.27]
  PML (123825168): protein PML isoform X1 [K10054; EC 2.3.2.-]
  FBXO2 (123832015): F-box only protein 2 [K10099]
  DDB2 (123810170): DNA damage-binding protein 2 [K10140]
  COP1 (123818482): E3 ubiquitin-protein ligase COP1 isoform X1 [K10143; EC 2.3.2.27]
  RCHY1 (123831147): RING finger and CHY zinc finger domain-containing protein 1 [K10144; EC 2.3.2.27]
  FBXW7 (123813676): F-box\/WD repeat-containing protein 7 isoform X1 [K10260]
  FBXW8 (123821118): F-box and WD-40 domain protein 8 [K10264]
  FBXO4 (123824741): F-box protein 4 [K10291]
  KLHL13 (123805215): kelch-like protein 9/13 [K10447]
  KLHL9 (123820058): kelch-like protein 9/13 [K10447]
  KEAP1 (123828183): kelch-like protein 19 [K10456]
  ERCC8 (123824861): DNA excision repair protein ERCC-8 isoform X1 [K10570]
  DET1 (123809564): de-etiolated-1 [K10571]
  UBE2A (123805183): ubiquitin-conjugating enzyme E2 A [K10573; EC 2.3.2.23]
  UBE2B (123811053): ubiquitin-conjugating enzyme E2 B isoform X1 [K10574; EC 2.3.2.23]
  UBE2G1 (123809349): ubiquitin-conjugating enzyme E2 G1 [K10575; EC 2.3.2.23]
  UBE2H (123829730): ubiquitin-conjugating enzyme E2 H [K10576; EC 2.3.2.23]
  UBE2I (123807167): ubiquitin-conjugating enzyme E2 I [K10577]
  UBE2J1 (123821433): ubiquitin-conjugating enzyme E2 J1 [K10578; EC 2.3.2.23]
  UBE2M (123825633): ubiquitin-conjugating enzyme E2 M [K10579; EC 2.3.2.34]
  UBE2N (123813536): ubiquitin-conjugating enzyme E2 N [K10580; EC 2.3.2.23]
  UBE2O (123816680): ubiquitin-conjugating enzyme E2 O [K10581; EC 2.3.2.24]
  UBE2Q1 (123804365): ubiquitin-conjugating enzyme E2 Q [K10582; EC 2.3.2.23]
  UBE2Q2 (123809738): ubiquitin-conjugating enzyme E2 Q [K10582; EC 2.3.2.23]
  UBE2QL1 (123824682): ubiquitin-conjugating enzyme E2 Q [K10582; EC 2.3.2.23]
  UBE2S (123813366): ubiquitin-conjugating enzyme E2 S [K10583; EC 2.3.2.23]
  UBE2U (123816559): ubiquitin-conjugating enzyme E2 U [K10584; EC 2.3.2.23]
  UBE2Z (123816779): ubiquitin-conjugating enzyme E2 Z [K10585; EC 2.3.2.23]
  BIRC6 (123811548): baculoviral IAP repeat-containing protein 6 (apollon) [K10586; EC 2.3.2.23]
  UBE3A (123809598): ubiquitin-protein ligase E3 A [K10587; EC 2.3.2.26]
  UBE3B (123821007): ubiquitin-protein ligase E3 B [K10588; EC 2.3.2.26]
  UBE3C (123817946): ubiquitin-protein ligase E3 C [K10589; EC 2.3.2.26]
  TRIP12 (123828381): E3 ubiquitin-protein ligase TRIP12 [K10590; EC 2.3.2.26]
  NEDD4 (123808060): E3 ubiquitin-protein ligase NEDD4 isoform X1 [K10591; EC 2.3.2.26]
  HUWE1 (123814750): E3 ubiquitin-protein ligase HUWE1 [K10592; EC 2.3.2.26]
  UBR5 (123833023): E3 ubiquitin-protein ligase EDD1 [K10593; EC 2.3.2.26]
  HERC2 (123809703): E3 ubiquitin-protein ligase HERC2 [K10595; EC 2.3.2.26]
  UBE4A (123818065): ubiquitin conjugation factor E4 A [K10596; EC 2.3.2.27]
  UBE4B (123831740): ubiquitin conjugation factor E4 B isoform X1 [K10597; EC 2.3.2.27]
  PPIL2 (123806563): peptidyl-prolyl cis-trans isomerase-like 2 [K10598; EC 5.2.1.8]
  PRPF19 (123829359): pre-mRNA-processing factor 19 [K10599; EC 2.3.2.27]
  UBOX5 (123814882): U-box domain-containing protein 5 [K10600; EC 2.3.2.27]
  SYVN1 (123829348): E3 ubiquitin-protein ligase synoviolin isoform X1 [K10601; EC 2.3.2.27]
  NHLRC1 (123824010): E3 ubiquitin-protein ligase NHLRC1 [K10602; EC 2.3.2.27]
  AIRE (123827933): autoimmune regulator [K10603]
  MGRN1 (123807228): E3 ubiquitin-protein ligase MGRN1 isoform X1 [K10604; EC 2.3.2.27]
  BRCA1 (123817357): breast cancer type 1 susceptibility protein isoform X1 [K10605; EC 2.3.2.27]
  FANCL (123811400): E3 ubiquitin-protein ligase FANCL [K10606; EC 2.3.2.27]
  TRIM32 (123819805): tripartite motif-containing protein 32 [K10607; EC 2.3.2.27]
  TRIM37 (123817444): tripartite motif-containing protein 37 [K10608; EC 2.3.2.27]
  CUL4A (123807591): cullin-4A [K10609]
  CUL4B (123827769): cullin-4B isoform X1 [K10609]
  DDB1 (123829290): DNA damage-binding protein 1 [K10610]
  RNF7 (123814600): RING-box protein 2 [K10611]
  CUL5 (123817078): cullin-5 [K10612]
  CUL7 (123821899): cullin-7 isoform X1 [K10613]
  HERC3 (123806787): E3 ubiquitin-protein ligase HERC3 [K10614; EC 2.3.2.26]
  HERC4 (123821050): E3 ubiquitin-protein ligase HERC4 [K10615; EC 2.3.2.26]
  SAE1 (123823003): ubiquitin-like 1-activating enzyme E1 A [K10684; EC 6.2.1.45]
  UBA2 (123823791): ubiquitin-like 1-activating enzyme E1 B [K10685; EC 6.2.1.45]
  UBA3 (123814516): NEDD8-activating enzyme E1 [K10686; EC 6.2.1.64]
  UBE2F (123823176): ubiquitin-conjugating enzyme E2 F [K10687; EC 2.3.2.34]
  123819125: ubiquitin-conjugating enzyme E2 W [K10688; EC 2.3.2.23, 2.3.2.25]
  UBE2W (123825781): ubiquitin-conjugating enzyme E2 W [K10688; EC 2.3.2.23, 2.3.2.25]
  UBA7 (123830852): ubiquitin-activating enzyme E1-like [K10698; EC 6.2.1.45]
  UBA6 (123815684): ubiquitin-activating enzyme E1-like protein 2 [K10699; EC 6.2.1.45]
  123813913: anaphase-promoting complex subunit 13-like [K12456]
  ANAPC13 (123830479): anaphase-promoting complex subunit 13 [K12456]
  NEDD4L (123826130): E3 ubiquitin-protein ligase NEDD4-like isoform X1 [K13305; EC 2.3.2.26]
  BIRC2 (123805465): baculoviral IAP repeat-containing protein 2 [K16060]
  BIRC3 (123805489): baculoviral IAP repeat-containing protein 3 [K16060]
  BIRC7 (123814966): baculoviral IAP repeat-containing protein 7 [K16061]
  PIAS2 (123826461): E3 SUMO-protein ligase PIAS2 isoform X1 [K16063; EC 2.3.2.-]
  PIAS3 (123804328): E3 SUMO-protein ligase PIAS3 isoform X1 [K16064; EC 2.3.2.-]
  PIAS4 (123814134): E3 SUMO-protein ligase PIAS4 isoform X1 [K16065; EC 2.3.2.27]
  UBE2E3 (123827874): ubiquitin-conjugating enzyme E2 E [K20217; EC 2.3.2.23]
  123830592: ubiquitin-conjugating enzyme E2 E [K20217; EC 2.3.2.23]
  UBE2E1 (123830659): ubiquitin-conjugating enzyme E2 E [K20217; EC 2.3.2.23]
  CBLB (123827009): E3 ubiquitin-protein ligase CBL-B isoform X1 [K22517; EC 2.3.2.27]
  CBLC (123822961): E3 ubiquitin-protein ligase CBL-C isoform X1 [K22518; EC 2.3.2.27]
  ANAPC15 (123805403): anaphase-promoting complex subunit 15 isoform X1 [K25228]
  ANAPC16 (123820904): anaphase-promoting complex subunit 16 isoform X1 [K25229]

This pathway is Ubiquitin mediated proteolysis - Phyllostomus hastatus (greater spear-nosed bat).
KEGG pathway phas04120
Class: Genetic Information Processing > Folding, sorting and degradation
